# Protein homeostasis > ubiquitin-proteasome system > 26S proteasome > 19S regulatory particle > ATPase components > regulatory component RPT2

Organism: Avicennia marina
Source: MapMan bin assignment (PLAZA 5.0)

Genes assigned to this bin (3):
- MSTRG.17536
- MSTRG.18372
- MSTRG.21441

Identifier: 19.2.5.2.1.2
Parent bin: Protein homeostasis > ubiquitin-proteasome system > 26S proteasome > 19S regulatory particle > ATPase components
